Pyruvate fermentation to lactate in Homo sapiens

Class: Fermentation. Proteins placed by automatic annotation (unreviewed entries).

Sub-pathway: (S)-lactate from pyruvate
Step 1 of 1: L-lactate dehydrogenase (EC 1.1.1.27). Genes: LDHB (A8MW50), D6NKH9, LDHC (F5H155), HEL-S-281 (hCG_24788, Q5U077), LDHAL6A (Q96L19), HEL-S-133P (V9HWB9), A0A140VJM9, A0A140VKA7, ENSG00000285854.1 (A0A3B3IS95)
  (S)-lactate + NAD(+) = pyruvate + NADH + H(+) [RHEA:23444]

Not placed at a step:
Other members. Genes: B4DJI1
